Riboflavin biosynthesis in Lachancea dasiensis

Class: Cofactor biosynthesis. Proteins placed by automatic annotation (unreviewed entries).

Sub-pathway: 2-hydroxy-3-oxobutyl phosphate from D-ribulose 5-phosphate
Step 1 of 1: 3,4-dihydroxy-2-butanone-4-phosphate synthase (EC 4.1.99.12). Genes: LADA_0B09098G (A0A1G4IV85)
  D-ribulose 5-phosphate = (2S)-2-hydroxy-3-oxobutyl phosphate + formate + H(+) [RHEA:18457]

Sub-pathway: riboflavin from 2-hydroxy-3-oxobutyl phosphate and 5-amino-6-(D-ribitylamino)uracil
Step 1 of 2: 6,7-dimethyl-8-ribityllumazine synthase (EC 2.5.1.78). Genes: LADA_0D00298G (A0A1G4J3D7)
  (2S)-2-hydroxy-3-oxobutyl phosphate + 5-amino-6-(D-ribitylamino)uracil = 6,7-dimethyl-8-(1-D-ribityl)lumazine + phosphate + 2 H2O + H(+) [RHEA:26152]

Not placed at a step:
Member: 2,5-diamino-6-(ribosylamino)-4(3H)-pyrimidinone 5'-phosphate reductase (EC 1.1.1.302). Genes: LADA_0F05270G (A0A1G4JJC6)
  2,5-diamino-6-(1-D-ribitylamino)pyrimidin-4(3H)-one 5'-phosphate + NADP(+) = 2,5-diamino-6-(1-D-ribosylamino)pyrimidin-4(3H)-one 5'-phosphate + NADPH + H(+) [RHEA:27278]
  2,5-diamino-6-(1-D-ribitylamino)pyrimidin-4(3H)-one 5'-phosphate + NAD(+) = 2,5-diamino-6-(1-D-ribosylamino)pyrimidin-4(3H)-one 5'-phosphate + NADH + H(+) [RHEA:27274]
